Carbohydrate-Binding Module family CBM74
========================================

CAZy family.
Activities in Family: Modules of approx. 300 residues appended to several α-amylases. The starch-binding function has been demonstrated for the CBM74 appended to the GH13 α-amylase of Microbacterium aureum B8.A
Note: Created after Valk et al. (2016) PMID=27101946.